Cellular respiration > oxidative phosphorylation > NADH dehydrogenase complex > non-core modules > beta subcomplex > component NDUFB3
Brassica oleracea, MapMan bin assignment (PLAZA 5.0)

Identifier: 2.4.1.4.2.3
Parent bin: Cellular respiration > oxidative phosphorylation > NADH dehydrogenase complex > non-core modules > beta subcomplex

Genes assigned to this bin (3):
- BolC2t11149H
- BolC5t29979H
- BolC8t49293H
